TCA cycle in Novibacillus thermophilus SG-1

Genome GCF_002005165.1 (Bacilli); 11 of 16 orthologous groups present.

- GltA, Citrate synthase (COG0372; EC 2.3.3.16): B0W44_RS03825 (WP_077718849.1, 368 aa), B0W44_RS08770 (WP_077719733.1, 371 aa)
- AcnA, Aconitase A (COG1048; EC 4.2.1.3): B0W44_RS06565 (WP_077719360.1, 907 aa), B0W44_RS06840 (WP_077719408.1, 644 aa)
- Icd, Isocitrate dehydrogenase (COG0538; EC 1.1.1.42): B0W44_RS03830 (WP_077718850.1, 415 aa), B0W44_RS10050 (WP_250637967.1, 290 aa)
- LeuB, Isocitrate dehydrogenase (COG0473; EC 1.1.1.42): B0W44_RS03065 (WP_077718720.1, 359 aa), B0W44_RS04110 (WP_077718898.1, 355 aa), B0W44_RS18820 (WP_250637966.1, 73 aa)
- SucA, 2-oxoglutarate dehydrogenase complex, dehydrogenase (E1) component (COG0567; EC 1.2.4.2): B0W44_RS11480 (WP_077720156.1, 959 aa)
- SucD, Succinyl-CoA synthetase, alpha subunit (COG0074; EC 6.2.1.5): B0W44_RS15215 (WP_077721438.1, 304 aa)
- SucC, Succinyl-CoA synthetase, beta subunit (COG0045; EC 6.2.1.5): B0W44_RS15220 (WP_077720771.1, 386 aa)
- SdhA, Succinate dehydrogenase, flavoprotein subunit (COG1053; EC 1.3.5.1): B0W44_RS04215 (WP_077718913.1, 587 aa)
- FumC, Fumarase hydratase, class II (COG0114; EC 4.2.1.2): B0W44_RS04295 (WP_077718927.1, 463 aa)
- Mdh, Malate dehydrogenase (COG0039; EC 1.1.1.37): B0W44_RS03835 (WP_077718851.1, 312 aa)
- AllD, Malate dehydrogenase (COG2055; EC 1.1.1.37): B0W44_RS06085 (WP_077721273.1, 343 aa)
Not found in this genome: AcnB (COG1049), IcdM (COG2838), SdhB/FrdB (COG0479), TtdA (COG1951), FumA (COG1838)
